# Protein homeostasis > ubiquitin-proteasome system > N-degron pathways > Pro/N-degron pathway > GID ubiquitination complex > ubiquitin-conjugating component GID3

Organism: Tripterygium wilfordii
Source: MapMan bin assignment (PLAZA 5.0)

Genes assigned to this bin (7):
TWI39G0345 TWI56G1131 TWI60G0570 TWI81G0166 TWI81G0175 TWI38G1793 TWI12G0231

Identifier: 19.2.1.3.1.3
Parent bin: Protein homeostasis > ubiquitin-proteasome system > N-degron pathways > Pro/N-degron pathway > GID ubiquitination complex
